Organism: Streptomyces triticirhizae. Proteins placed by automatic annotation (unreviewed entries).

Sub-pathway: menaquinol from 1,4-dihydroxy-2-naphthoate
Step 2 of 2: demethylmenaquinone methyltransferase (EC 2.1.1.163). Genes: menG (EBN88_13525, A0A3M2LRI7)
  a 2-demethylmenaquinol + S-adenosyl-L-methionine = a menaquinol + S-adenosyl-L-homocysteine + H(+) [RHEA:42640]

Not placed at a step:
Member: futalosine hydrolase (EC 3.2.2.26). Genes: mqnB (EBN88_06380, A0A3M2M2T9)
  futalosine + H2O = dehypoxanthine futalosine + hypoxanthine [RHEA:25904]
Member: aminodeoxyfutalosine synthase (EC 2.5.1.120). Genes: mqnE (EBN88_15540, A0A3M2LNQ6)
  3-[(1-carboxyvinyl)-oxy]benzoate + S-adenosyl-L-methionine + H2O = 6-amino-6-deoxyfutalosine + hydrogencarbonate + L-methionine + H(+) [RHEA:33075]
Member: cyclic dehypoxanthinyl futalosine synthase (EC 1.21.98.1). Genes: mqnC (EBN88_10405, A0A3M2LWQ7)
  dehypoxanthine futalosine + S-adenosyl-L-methionine = cyclic dehypoxanthinylfutalosinate + 5'-deoxyadenosine + L-methionine + H(+) [RHEA:33083]
Member: 5,8-dihydroxy-2-naphthoate synthase (EC 4.1.99.29). Genes: mqnD (EBN88_06385, A0A3M2M2N1)
  cyclic dehypoxanthinylfutalosinate = 1,4-dihydroxy-6-naphthoate + dihydroxyacetone [RHEA:33087]
Member: chorismate dehydratase (EC 4.2.1.151). Genes: mqnA (EBN88_15500, A0A3M2LVZ0)
  chorismate = 3-[(1-carboxyvinyl)-oxy]benzoate + H2O [RHEA:40051]
Other members. Genes: EBN88_17930 (A0A3M2LKC7)

Pathway: menaquinone biosynthesis (quinol/quinone metabolism) in Streptomyces triticirhizae.
